# Pseudomonas sp. FP1740

Carbohydrate-active enzymes of this genome, by CAZy family (locus or protein name [GenBank protein]).
Taxonomy ID: 2954078
Lineage: cellular organisms; Bacteria; Pseudomonadati; Pseudomonadota; Gammaproteobacteria; Pseudomonadales; Pseudomonadaceae; Pseudomonas; unclassified Pseudomonas
Glycoside Hydrolases (GH) in 38 proteins; GlycosylTransferases (GT) in 56 proteins; Polysaccharide Lyases (PL) in 3 proteins; Carbohydrate Esterases (CE) in 4 proteins; Auxiliary Activitys (AA) in 1 proteins; Carbohydrate-Binding Modules (CBM) in 9 proteins

GH3
  PSH69_06370 (BglX) [WLG46244.1]
  PSH69_19605 (NagZ) [WLG43084.1]
  PSH69_23075 (BglX) [WLG43711.1]
GH8
  PSH69_16840 (BcsZ) [WLG42574.1]
GH13
  PSH69_14085 [WLG47672.1]
  PSH69_14050 (TreS) [WLG47665.1]
  PSH69_14045 [WLG47664.1]
  PSH69_24245 (TreC) [WLG43935.1]
GH15
  PSH69_19540 [WLG43071.1]
GH16
  PSH69_16655 [WLG42541.1]
GH17
  PSH69_08285 [WLG46603.1]
GH17+GT2
  PSH69_24165 [WLG43919.1]
GH18+CBM12
  PSH69_07215 [WLG46402.1]
GH19
  PSH69_20460 [WLG43217.1]
  PSH69_23870 [WLG43863.1]
GH23
  PSH69_21585 [WLG43431.1]
  PSH69_24530 (MltF) [WLG43992.1]
  PSH69_20430 [WLG43213.1]
  PSH69_19670 [WLG43096.1]
GH23+CBM50+CBM50
  PSH69_13685 [WLG47596.1]
GH32
  PSH69_16575 [WLG42525.1]
GH50
  PSH69_06040 [WLG46180.1]
GH73
  PSH69_07790 (FlgJ) [WLG46505.1]
GH77
  PSH69_14090 (MalQ) [WLG47673.1]
GH102
  PSH69_27755 [WLG44593.1]
GH103
  PSH69_26200 [WLG44302.1]
  PSH69_26235 (MltB) [WLG44308.1]
GH144
  PSH69_14645 [WLG47777.1]
GH171
  PSH69_10410 [WLG46987.1]
GH186
  PSH69_05050 [WLG45991.1]
GHnc
  PSH69_22210 (MltG) [WLG43549.1]
  PSH69_26230 [WLG44307.1]
GT1
  PSH69_13525 (fragment) [WLG47566.1]
GT2
  PSH69_00840 (PgaC) [WLG45208.1]
  PSH69_24725 (Alg8) [WLG47998.1]
  PSH69_05340 [WLG46045.1]
  PSH69_01765 (MdoH) [WLG45384.1]
  PSH69_02060 [WLG45439.1]
  PSH69_10315 [WLG46968.1]
  PSH69_15460 (ArnC) [WLG42315.1]
  PSH69_21800 [WLG43470.1]
  PSH69_21730 [WLG43456.1]
  PSH69_18240 [WLG42821.1]
  PSH69_16640 [WLG42538.1]
  PSH69_16830 (BcsA) [WLG42572.1]
  PSH69_18235 [WLG42820.1]
GT2+GT2
  PSH69_07845 [WLG46516.1]
GT2+GT2+GT4
  PSH69_07805 [WLG46508.1]
GT2+GT4
  PSH69_21770 (fragment) [WLG43464.1]
GT4
  PSH69_09990 [WLG46909.1]
  PSH69_29835 [WLG44996.1]
  PSH69_29875 [WLG45004.1]
  PSH69_02245 [WLG45476.1]
  PSH69_18225 (fragment) [WLG47973.1]
  PSH69_02285 [WLG45482.1]
  PSH69_29865 [WLG45002.1]
  PSH69_29870 [WLG45003.1]
  PSH69_29830 [WLG44995.1]
  PSH69_16625 [WLG42535.1]
  PSH69_21765 [WLG43463.1]
  PSH69_16630 [WLG42536.1]
  PSH69_23670 [WLG43824.1]
  PSH69_25025 [WLG44089.1]
GT5
  PSH69_14100 (GlgA) [WLG47675.1]
GT9
  PSH69_02235 (WaaF) [WLG45474.1]
  PSH69_02240 (RfaC) [WLG45475.1]
GT19
  PSH69_24050 (LpxB) [WLG43897.1]
GT26
  PSH69_16620 [WLG42534.1]
GT28
  PSH69_04630 (MurG) [WLG45915.1]
GT30
  PSH69_02365 (WaaA) [WLG45498.1]
GT35
  PSH69_01640 [WLG45360.1]
GT44
  PSH69_02960 [WLG45611.1]
GT51
  PSH69_01915 [WLG45414.1]
  PSH69_25350 (MrcB) [WLG44148.1]
  PSH69_28055 (MtgA) [WLG44652.1]
GT83
  PSH69_15475 (ArnT) [WLG42318.1]
  PSH69_15430 (ArnT) [WLG42309.1]
GT84+GH189+GH94
  PSH69_14635 [WLG47775.1]
GT104
  PSH69_21485 (EarP) [WLG43411.1]
GT119
  PSH69_04625 (FtsW) [WLG47885.1]
  PSH69_26240 (RodA) [WLG48010.1]
GT121
  PSH69_18230 [WLG42819.1]
GTnc
  PSH69_14565 [WLG47761.1]
  PSH69_07865 (PseG) [WLG46520.1]
  PSH69_21755 [WLG43461.1]
PL5
  PSH69_24755 [WLG44036.1]
PL7
  PSH69_11730 [WLG47234.1]
  PSH69_27680 [WLG44578.1]
CE4
  PSH69_08800 (PuuE) [WLG46698.1]
CE4+GH153
  PSH69_00835 (PgaB) [WLG45207.1]
CE9
  PSH69_24500 (NagA) [WLG43986.1]
CE11
  PSH69_04660 (LpxC) [WLG45921.1]
AA10
  PSH69_07210 [WLG46401.1]
CBM48+GH13
  PSH69_14055 (GlgB) [WLG47666.1]
  PSH69_14075 (GlgX) [WLG47670.1]
  PSH69_14095 (TreZ) [WLG47674.1]
CBM50
  PSH69_00110 [WLG45069.1]
  PSH69_02515 [WLG47868.1]
  PSH69_01260 (LysM) [WLG45289.1]
  PSH69_23965 [WLG43881.1]